Organism: Streptomyces glebosus. Proteins placed by automatic annotation (unreviewed entries).

Member: phosphoenolpyruvate carboxykinase (GTP) (EC 4.1.1.32). Genes: pckG (Sgleb_27260, A0A640STB0)
  oxaloacetate + GTP = phosphoenolpyruvate + GDP + CO2 [RHEA:10388]
Member: fructose-bisphosphatase (EC 3.1.3.11). Genes: Sgleb_26680 (A0A640SWI4)
  beta-D-fructose 1,6-bisphosphate + H2O = beta-D-fructose 6-phosphate + phosphate [RHEA:11064]
Member: glucose-6-phosphate isomerase (EC 5.3.1.9). Genes: pgi2 (Sgleb_57200, A0A640T1I2)
  alpha-D-glucose 6-phosphate = beta-D-fructose 6-phosphate [RHEA:11816]
Member: triose-phosphate isomerase (EC 5.3.1.1). Genes: tpiA (Sgleb_57160, A0A640T1T0)
  D-glyceraldehyde 3-phosphate = dihydroxyacetone phosphate [RHEA:18585]
Member: pyruvate carboxylase (EC 6.4.1.1). Genes: Sgleb_73610 (A0A640T7Z6)
  hydrogencarbonate + pyruvate + ATP = oxaloacetate + ADP + phosphate + H(+) [RHEA:20844]

Pathway: gluconeogenesis (carbohydrate biosynthesis) in Streptomyces glebosus.
